Purine nucleoside salvage in Amycolatopsis sacchari

Class: Purine metabolism. Proteins placed by automatic annotation (unreviewed entries).

Member: purine-nucleoside phosphorylase (EC 2.4.2.1). Genes: SAMN05421835_12884 (A0A1I4BJA8)
  a purine 2'-deoxy-D-ribonucleoside + phosphate = a purine nucleobase + 2-deoxy-alpha-D-ribose 1-phosphate [RHEA:36431]
